Clusters of the STRING functional association network
Organism: Calidris pugnax

Ion transport by P-type ATPases, and Sodium/Proton exchangers: ENSCPUP00000001272 (annotation not available); ATP1B4 (ATPase Na+/K+ transporting family member beta 4); LOC106895495 (Sodium/hydrogen exchanger 2-like); ATP2B1 (ATPase plasma membrane Ca2+ transporting 1); ATP8A1 (ATPase phospholipid transporting 8A1); ATP10D (ATPase phospholipid transporting 10D (putative)); LOC106891000 (Cell cycle control protein 50C-like); ATP1B1 (ATPase Na+/K+ transporting subunit beta 1); SLC9A8 (Solute carrier family 9 member A8); ATP9A (ATPase phospholipid transporting 9A (putative)); LOC106894070 (Phospholipid-transporting ATPase FetA-like); SLC9A9 (Solute carrier family 9 member A9); ATP10A (ATPase phospholipid transporting 10A (putative)); ATP11C (ATPase phospholipid transporting 11C); SLC9A7 (Solute carrier family 9 member A7); ATP1A1 (ATPase Na+/K+ transporting subunit alpha 1); ENSCPUP00000009345 (annotation not available); ENSCPUP00000009346 (annotation not available); TMCO3 (Transmembrane and coiled-coil domains 3); ATP11A (ATPase phospholipid transporting 11A); ATP2A3 (ATPase sarcoplasmic/endoplasmic reticulum Ca2+ transporting 3); ATP8B3 (ATPase phospholipid transporting 8B3); ATP1B2 (ATPase Na+/K+ transporting subunit beta 2); ATP2A2 (ATPase sarcoplasmic/endoplasmic reticulum Ca2+ transporting 2); ATP1A2 (Uncharacterized LOC106899830); ENSCPUP00000011501 (annotation not available); ENSCPUP00000011803 (annotation not available); PLN (Phospholamban); ATP2C2 (ATPase secretory pathway Ca2+ transporting 2); ATP2B2 (ATPase plasma membrane Ca2+ transporting 2); ATP2C1 (ATPase secretory pathway Ca2+ transporting 1); ATP8B1 (ATPase phospholipid transporting 8B1); SLC8B1 (Solute carrier family 8 member B1); ATP8A2 (ATPase phospholipid transporting 8A2); ATP11B (ATPase phospholipid transporting 11B (putative)); ATP12A (ATPase H+/K+ transporting non-gastric alpha2 subunit); SLC9A6 (Solute carrier family 9 member A6); ATP2B4 (ATPase plasma membrane Ca2+ transporting 4); ATP13A5 (ATPase 13A5); ATP13A4 (Probable cation-transporting ATPase 13A4); ATP13A3 (ATPase 13A3); TMEM30A (Transmembrane protein 30A); ATP8B2 (ATPase phospholipid transporting 8B2); ENSCPUP00000026933 (annotation not available); FXYD6 (FXYD domain-containing ion transport regulator 6-like)
Ion transport by P-type ATPases: ENSCPUP00000001272 (annotation not available); ATP1B4 (ATPase Na+/K+ transporting family member beta 4); LOC106895495 (Sodium/hydrogen exchanger 2-like); ATP2B1 (ATPase plasma membrane Ca2+ transporting 1); ATP8A1 (ATPase phospholipid transporting 8A1); ATP10D (ATPase phospholipid transporting 10D (putative)); LOC106891000 (Cell cycle control protein 50C-like); ATP1B1 (ATPase Na+/K+ transporting subunit beta 1); ATP9A (ATPase phospholipid transporting 9A (putative)); LOC106894070 (Phospholipid-transporting ATPase FetA-like); ATP10A (ATPase phospholipid transporting 10A (putative)); ATP11C (ATPase phospholipid transporting 11C); ATP1A1 (ATPase Na+/K+ transporting subunit alpha 1); ENSCPUP00000009345 (annotation not available); ENSCPUP00000009346 (annotation not available); ATP11A (ATPase phospholipid transporting 11A); ATP2A3 (ATPase sarcoplasmic/endoplasmic reticulum Ca2+ transporting 3); ATP8B3 (ATPase phospholipid transporting 8B3); ATP1B2 (ATPase Na+/K+ transporting subunit beta 2); ATP2A2 (ATPase sarcoplasmic/endoplasmic reticulum Ca2+ transporting 2); ATP1A2 (Uncharacterized LOC106899830); ENSCPUP00000011501 (annotation not available); ENSCPUP00000011803 (annotation not available); PLN (Phospholamban); ATP2C2 (ATPase secretory pathway Ca2+ transporting 2); ATP2B2 (ATPase plasma membrane Ca2+ transporting 2); ATP2C1 (ATPase secretory pathway Ca2+ transporting 1); ATP8B1 (ATPase phospholipid transporting 8B1); ATP8A2 (ATPase phospholipid transporting 8A2); ATP11B (ATPase phospholipid transporting 11B (putative)); ATP12A (ATPase H+/K+ transporting non-gastric alpha2 subunit); ATP2B4 (ATPase plasma membrane Ca2+ transporting 4); ATP13A5 (ATPase 13A5); ATP13A4 (Probable cation-transporting ATPase 13A4); TMEM30A (Transmembrane protein 30A); ATP8B2 (ATPase phospholipid transporting 8B2); ENSCPUP00000026933 (annotation not available); FXYD6 (FXYD domain-containing ion transport regulator 6-like)
P-type ion transporter activity, and Sodium / potassium ATPase beta chain: ENSCPUP00000001272 (annotation not available); ATP1B4 (ATPase Na+/K+ transporting family member beta 4); ATP2B1 (ATPase plasma membrane Ca2+ transporting 1); ATP1B1 (ATPase Na+/K+ transporting subunit beta 1); ATP1A1 (ATPase Na+/K+ transporting subunit alpha 1); ENSCPUP00000009345 (annotation not available); ENSCPUP00000009346 (annotation not available); ATP2A3 (ATPase sarcoplasmic/endoplasmic reticulum Ca2+ transporting 3); ATP1B2 (ATPase Na+/K+ transporting subunit beta 2); ATP2A2 (ATPase sarcoplasmic/endoplasmic reticulum Ca2+ transporting 2); ATP1A2 (Uncharacterized LOC106899830); ENSCPUP00000011501 (annotation not available); ENSCPUP00000011803 (annotation not available); PLN (Phospholamban); ATP2C2 (ATPase secretory pathway Ca2+ transporting 2); ATP2B2 (ATPase plasma membrane Ca2+ transporting 2); ATP12A (ATPase H+/K+ transporting non-gastric alpha2 subunit); ATP2B4 (ATPase plasma membrane Ca2+ transporting 4); ENSCPUP00000026933 (annotation not available); FXYD6 (FXYD domain-containing ion transport regulator 6-like)
Sodium:potassium-exchanging ATPase complex, and ATP1G1/PLM/MAT8 family: ATP1B4 (ATPase Na+/K+ transporting family member beta 4); ATP1B1 (ATPase Na+/K+ transporting subunit beta 1); ATP1A1 (ATPase Na+/K+ transporting subunit alpha 1); ENSCPUP00000009345 (annotation not available); ENSCPUP00000009346 (annotation not available); ATP1B2 (ATPase Na+/K+ transporting subunit beta 2); ATP1A2 (Uncharacterized LOC106899830); ENSCPUP00000011501 (annotation not available); ATP2C2 (ATPase secretory pathway Ca2+ transporting 2); ATP12A (ATPase H+/K+ transporting non-gastric alpha2 subunit); ENSCPUP00000026933 (annotation not available); FXYD6 (FXYD domain-containing ion transport regulator 6-like)
Sodium:potassium-exchanging ATPase complex, and ATP1G1/PLM/MAT8 family: ATP1B4 (ATPase Na+/K+ transporting family member beta 4); ENSCPUP00000009345 (annotation not available); ENSCPUP00000009346 (annotation not available); ATP1A2 (Uncharacterized LOC106899830); ENSCPUP00000011501 (annotation not available); ATP12A (ATPase H+/K+ transporting non-gastric alpha2 subunit); FXYD6 (FXYD domain-containing ion transport regulator 6-like)
P-type calcium transporter activity: ENSCPUP00000001272 (annotation not available); ATP2B1 (ATPase plasma membrane Ca2+ transporting 1); ATP2A3 (ATPase sarcoplasmic/endoplasmic reticulum Ca2+ transporting 3); ENSCPUP00000011803 (annotation not available); PLN (Phospholamban); ATP2B2 (ATPase plasma membrane Ca2+ transporting 2); ATP2B4 (ATPase plasma membrane Ca2+ transporting 4)
Aminophospholipid flippase activity, and Phospholipid-translocating P-type ATPase C-terminal: ATP8A1 (ATPase phospholipid transporting 8A1); LOC106891000 (Cell cycle control protein 50C-like); ATP11C (ATPase phospholipid transporting 11C); ATP11A (ATPase phospholipid transporting 11A); ATP8B3 (ATPase phospholipid transporting 8B3); ATP8B1 (ATPase phospholipid transporting 8B1); ATP8A2 (ATPase phospholipid transporting 8A2); ATP11B (ATPase phospholipid transporting 11B (putative)); TMEM30A (Transmembrane protein 30A); ATP8B2 (ATPase phospholipid transporting 8B2)
Aminophospholipid flippase activity, and Floppase activity: ATP8A1 (ATPase phospholipid transporting 8A1); LOC106891000 (Cell cycle control protein 50C-like); ATP11A (ATPase phospholipid transporting 11A); ATP8B3 (ATPase phospholipid transporting 8B3); ATP11B (ATPase phospholipid transporting 11B (putative))
Mixed, incl. NHS-like, and Regulation of guanyl-nucleotide exchange factor activity: NHS (NHS actin remodeling regulator); RAI2 (Retinoic acid induced 2); ZNF385D (Zinc finger protein 385D); CCPG1 (Cell cycle progression 1); SLITRK5 (SLIT and NTRK like family member 5)
Potassium:proton antiporter activity: SLC9A9 (Solute carrier family 9 member A9); SLC9A7 (Solute carrier family 9 member A7); TMCO3 (Transmembrane and coiled-coil domains 3); SLC9A6 (Solute carrier family 9 member A6); ATP13A3 (ATPase 13A3)
SH2 domain, and MET activates PTPN11: FER (FER tyrosine kinase); ITK (IL2 inducible T cell kinase); ENSCPUP00000001467 (annotation not available); GRB2 (Growth factor receptor bound protein 2); VAV3 (Vav guanine nucleotide exchange factor 3); GAB2 (GRB2 associated binding protein 2); SOS1 (SOS Ras/Rac guanine nucleotide exchange factor 1); PTPN11 (Protein tyrosine phosphatase non-receptor type 11); CBLB (Cbl proto-oncogene B); TEC (Tec protein tyrosine kinase); PTPN6 (Protein tyrosine phosphatase non-receptor type 6); KHDRBS2 (KH RNA binding domain containing, signal transduction associated 2); SYK (Spleen associated tyrosine kinase); SHC3 (SHC adaptor protein 3); LYN (LYN proto-oncogene, Src family tyrosine kinase); SPIRE1 (Spire type actin nucleation factor 1); LCP2 (Lymphocyte cytosolic protein 2); ENSCPUP00000010126 (annotation not available); ENSCPUP00000010476 (annotation not available); ENSCPUP00000010479 (annotation not available); ENSCPUP00000010486 (annotation not available); PLCG2 (Phospholipase C gamma 2); YES1 (YES proto-oncogene 1, Src family tyrosine kinase); MET (MET proto-oncogene, receptor tyrosine kinase); FYN (FYN proto-oncogene, Src family tyrosine kinase); BLNK (B cell linker); PLCG1 (Phospholipase C gamma 1); APBB1IP (Amyloid beta precursor protein binding family B member 1 interacting p); GRAP (GRB2 related adaptor protein); MST1R (Macrophage stimulating 1 receptor); GAB1 (GRB2 associated binding protein 1); LOC106898485 (High affinity nerve growth factor receptor-like); LOC106887783 (Tyrosine-protein phosphatase non-receptor type 11-like); ENSCPUP00000018618 (annotation not available); MATK (Megakaryocyte-associated tyrosine kinase); ERBB3 (Erb-b2 receptor tyrosine kinase 3); CBL (Cbl proto-oncogene); SKAP1 (Src kinase-associated phosphoprotein 1-like); GRAP2 (GRB2 related adaptor protein 2); PAG1 (Phosphoprotein membrane anchor with glycosphingolipid microdomains 1); SHC1 (SHC adaptor protein 1); SOS2 (SOS Ras/Rho guanine nucleotide exchange factor 2); LOC106890538 (Proto-oncogene tyrosine-protein kinase LCK-like); KHDRBS1 (KH RNA binding domain containing, signal transduction associated 1); SHC4 (SHC adaptor protein 4)
Dopey, N-terminal, and Cytoskeletal regulatory protein binding: MON2 (MON2 homolog, regulator of endosome-to-Golgi trafficking); ATP9B (ATPase phospholipid transporting 9B (putative)); SLC66A2 (Solute carrier family 66 member 2); DOP1A (DOP1 leucine zipper like protein A); DOP1B (DOP1 leucine zipper like protein B)
C-terminal extension of sodium/calcium exchanger domain, and Calcium, potassium:sodium antiporter activity: SLC24A4 (Solute carrier family 24 member 4); SLC8A1 (Solute carrier family 8 member A1); SLC24A3 (Solute carrier family 24 member 3); SLC8A2 (Solute carrier family 8 member A2); SLC8A3 (Solute carrier family 8 member A3)
ABC transporters, and Inward rectifier potassium channel transmembrane domain: ABCB6 (ATP binding cassette subfamily B member 6 (Langereis blood group)); ABCG2 (ATP binding cassette subfamily G member 2 (Junior blood group)); ABCG5 (ATP binding cassette subfamily G member 5); ABCG8 (ATP binding cassette subfamily G member 8); KCNJ3 (G protein-activated inward rectifier potassium channel 1); ABCC8 (ATP binding cassette subfamily C member 8); KCNJ11 (Potassium inwardly rectifying channel subfamily J member 11); ABCC3 (ATP binding cassette subfamily C member 3); ABCC10 (ATP binding cassette subfamily C member 10); LOC106890986 (Multidrug resistance-associated protein 1-like); ENSCPUP00000005136 (annotation not available); ENSCPUP00000005146 (annotation not available); ABCB11 (ATP binding cassette subfamily B member 11); ABCC6 (Multidrug resistance-associated protein 6-like); ABCC1 (Multidrug resistance-associated protein 1); GABBR2 (Gamma-aminobutyric acid type B receptor subunit 2); TAP1 (Transporter 1, ATP binding cassette subfamily B member); TAP2 (Transporter 2, ATP binding cassette subfamily B member); GPR156 (G protein-coupled receptor 156); HTT (Huntingtin); ABCB9 (ATP binding cassette subfamily B member 9); KCNJ9 (Potassium inwardly rectifying channel subfamily J member 9); KCNJ10 (Potassium inwardly rectifying channel subfamily J member 10); ABCA2 (ATP binding cassette subfamily A member 2); KCNQ2 (Potassium voltage-gated channel subfamily Q member 2); ABCC9 (ATP binding cassette subfamily C member 9); KCNJ8 (Potassium inwardly rectifying channel subfamily J member 8); ABCC2 (ATP binding cassette subfamily C member 2); ABCA1 (ATP binding cassette subfamily A member 1); GABBR1 (Gamma-aminobutyric acid type B receptor subunit 1); KCNJ12 (Potassium inwardly rectifying channel subfamily J member 12); ABCB5 (ATP binding cassette subfamily B member 5); ABCA3 (ATP binding cassette subfamily A member 3); ABCB10 (ATP binding cassette subfamily B member 10); ABCG1 (ATP binding cassette subfamily G member 1); HIP1 (Huntingtin interacting protein 1); KCNJ15 (Potassium inwardly rectifying channel subfamily J member 15); KCNJ6 (Potassium inwardly rectifying channel subfamily J member 6); LOC106896389 (ATP-binding cassette sub-family G member 2-like); LOC106885673 (Canalicular multispecific organic anion transporter 1-like); ALG9 (ALG9 alpha-1,2-mannosyltransferase); ABCG4 (ATP binding cassette subfamily G member 4); LOC106898100 (G protein-activated inward rectifier potassium channel 1-like); KCNJ4 (Potassium inwardly rectifying channel subfamily J member 4); KCNJ5 (Potassium inwardly rectifying channel subfamily J member 5); KCNJ1 (Potassium inwardly rectifying channel subfamily J member 1); KIRREL3 (Kirre like nephrin family adhesion molecule 3); ABCC4 (ATP binding cassette subfamily C member 4); LOC106892403 (G protein-activated inward rectifier potassium channel 4-like); KCNJ2 (Potassium inwardly rectifying channel subfamily J member 2); KCNJ16 (Potassium inwardly rectifying channel subfamily J member 16); ENSCPUP00000029478 (annotation not available); ABCB1 (ATP binding cassette subfamily B member 1); CCDC51 (Coiled-coil domain containing 51)
Inward rectifier potassium channel transmembrane domain, and ABC transporter transmembrane region: KCNJ3 (G protein-activated inward rectifier potassium channel 1); ABCC8 (ATP binding cassette subfamily C member 8); KCNJ11 (Potassium inwardly rectifying channel subfamily J member 11); ABCC3 (ATP binding cassette subfamily C member 3); LOC106890986 (Multidrug resistance-associated protein 1-like); ABCB11 (ATP binding cassette subfamily B member 11); ABCC6 (Multidrug resistance-associated protein 6-like); GABBR2 (Gamma-aminobutyric acid type B receptor subunit 2); GPR156 (G protein-coupled receptor 156); KCNJ9 (Potassium inwardly rectifying channel subfamily J member 9); KCNJ10 (Potassium inwardly rectifying channel subfamily J member 10); KCNQ2 (Potassium voltage-gated channel subfamily Q member 2); ABCC9 (ATP binding cassette subfamily C member 9); KCNJ8 (Potassium inwardly rectifying channel subfamily J member 8); GABBR1 (Gamma-aminobutyric acid type B receptor subunit 1); KCNJ12 (Potassium inwardly rectifying channel subfamily J member 12); ABCB5 (ATP binding cassette subfamily B member 5); KCNJ15 (Potassium inwardly rectifying channel subfamily J member 15); KCNJ6 (Potassium inwardly rectifying channel subfamily J member 6); LOC106885673 (Canalicular multispecific organic anion transporter 1-like); ALG9 (ALG9 alpha-1,2-mannosyltransferase); LOC106898100 (G protein-activated inward rectifier potassium channel 1-like); KCNJ4 (Potassium inwardly rectifying channel subfamily J member 4); KCNJ5 (Potassium inwardly rectifying channel subfamily J member 5); KCNJ1 (Potassium inwardly rectifying channel subfamily J member 1); LOC106892403 (G protein-activated inward rectifier potassium channel 4-like); KCNJ2 (Potassium inwardly rectifying channel subfamily J member 2); KCNJ16 (Potassium inwardly rectifying channel subfamily J member 16); ABCB1 (ATP binding cassette subfamily B member 1)
Inward rectifier potassium channel transmembrane domain, and ABC-type glutathione S-conjugate transporter activity: KCNJ3 (G protein-activated inward rectifier potassium channel 1); ABCC3 (ATP binding cassette subfamily C member 3); LOC106890986 (Multidrug resistance-associated protein 1-like); ABCC6 (Multidrug resistance-associated protein 6-like); GABBR2 (Gamma-aminobutyric acid type B receptor subunit 2); GPR156 (G protein-coupled receptor 156); KCNJ9 (Potassium inwardly rectifying channel subfamily J member 9); KCNJ10 (Potassium inwardly rectifying channel subfamily J member 10); KCNQ2 (Potassium voltage-gated channel subfamily Q member 2); GABBR1 (Gamma-aminobutyric acid type B receptor subunit 1); KCNJ12 (Potassium inwardly rectifying channel subfamily J member 12); ABCB5 (ATP binding cassette subfamily B member 5); KCNJ15 (Potassium inwardly rectifying channel subfamily J member 15); KCNJ6 (Potassium inwardly rectifying channel subfamily J member 6); LOC106885673 (Canalicular multispecific organic anion transporter 1-like); ALG9 (ALG9 alpha-1,2-mannosyltransferase); LOC106898100 (G protein-activated inward rectifier potassium channel 1-like); KCNJ4 (Potassium inwardly rectifying channel subfamily J member 4); KCNJ5 (Potassium inwardly rectifying channel subfamily J member 5); KCNJ1 (Potassium inwardly rectifying channel subfamily J member 1); LOC106892403 (G protein-activated inward rectifier potassium channel 4-like); KCNJ2 (Potassium inwardly rectifying channel subfamily J member 2); KCNJ16 (Potassium inwardly rectifying channel subfamily J member 16); ABCB1 (ATP binding cassette subfamily B member 1)
ABC-type glutathione S-conjugate transporter activity, and Inward rectifier potassium channel transmembrane domain: ABCC3 (ATP binding cassette subfamily C member 3); LOC106890986 (Multidrug resistance-associated protein 1-like); KCNJ10 (Potassium inwardly rectifying channel subfamily J member 10); KCNJ12 (Potassium inwardly rectifying channel subfamily J member 12); KCNJ15 (Potassium inwardly rectifying channel subfamily J member 15); LOC106885673 (Canalicular multispecific organic anion transporter 1-like); ALG9 (ALG9 alpha-1,2-mannosyltransferase); KCNJ1 (Potassium inwardly rectifying channel subfamily J member 1); KCNJ16 (Potassium inwardly rectifying channel subfamily J member 16); ABCB1 (ATP binding cassette subfamily B member 1)
Inward rectifier potassium channel transmembrane domain, and ABC-type glutathione S-conjugate transporter activity: LOC106890986 (Multidrug resistance-associated protein 1-like); KCNJ15 (Potassium inwardly rectifying channel subfamily J member 15); LOC106885673 (Canalicular multispecific organic anion transporter 1-like); KCNJ1 (Potassium inwardly rectifying channel subfamily J member 1); KCNJ16 (Potassium inwardly rectifying channel subfamily J member 16)
G-protein activated inward rectifier potassium channel activity, and G protein-coupled GABA receptor activity: KCNJ3 (G protein-activated inward rectifier potassium channel 1); GABBR2 (Gamma-aminobutyric acid type B receptor subunit 2); GPR156 (G protein-coupled receptor 156); KCNJ9 (Potassium inwardly rectifying channel subfamily J member 9); KCNQ2 (Potassium voltage-gated channel subfamily Q member 2); GABBR1 (Gamma-aminobutyric acid type B receptor subunit 1); KCNJ6 (Potassium inwardly rectifying channel subfamily J member 6); LOC106898100 (G protein-activated inward rectifier potassium channel 1-like); KCNJ4 (Potassium inwardly rectifying channel subfamily J member 4); KCNJ5 (Potassium inwardly rectifying channel subfamily J member 5); KCNJ2 (Potassium inwardly rectifying channel subfamily J member 2)
G-protein activated inward rectifier potassium channel activity: KCNJ3 (G protein-activated inward rectifier potassium channel 1); KCNJ9 (Potassium inwardly rectifying channel subfamily J member 9); GABBR1 (Gamma-aminobutyric acid type B receptor subunit 1); KCNJ6 (Potassium inwardly rectifying channel subfamily J member 6); LOC106898100 (G protein-activated inward rectifier potassium channel 1-like); KCNJ5 (Potassium inwardly rectifying channel subfamily J member 5)
ATP sensitive Potassium channels: ABCC8 (ATP binding cassette subfamily C member 8); KCNJ11 (Potassium inwardly rectifying channel subfamily J member 11); ABCB11 (ATP binding cassette subfamily B member 11); ABCC9 (ATP binding cassette subfamily C member 9); KCNJ8 (Potassium inwardly rectifying channel subfamily J member 8)
ABC-type transporter activity: ABCB6 (ATP binding cassette subfamily B member 6 (Langereis blood group)); ABCG2 (ATP binding cassette subfamily G member 2 (Junior blood group)); ABCG5 (ATP binding cassette subfamily G member 5); ABCG8 (ATP binding cassette subfamily G member 8); ABCC10 (ATP binding cassette subfamily C member 10); ENSCPUP00000005136 (annotation not available); ENSCPUP00000005146 (annotation not available); ABCC1 (Multidrug resistance-associated protein 1); TAP1 (Transporter 1, ATP binding cassette subfamily B member); TAP2 (Transporter 2, ATP binding cassette subfamily B member); HTT (Huntingtin); ABCB9 (ATP binding cassette subfamily B member 9); ABCA2 (ATP binding cassette subfamily A member 2); ABCC2 (ATP binding cassette subfamily C member 2); ABCA1 (ATP binding cassette subfamily A member 1); ABCA3 (ATP binding cassette subfamily A member 3); ABCB10 (ATP binding cassette subfamily B member 10); ABCG1 (ATP binding cassette subfamily G member 1); HIP1 (Huntingtin interacting protein 1); LOC106896389 (ATP-binding cassette sub-family G member 2-like); ABCG4 (ATP binding cassette subfamily G member 4); ENSCPUP00000029478 (annotation not available); CCDC51 (Coiled-coil domain containing 51)
ABC-2 type transporter, and ABC transporter transmembrane region: ABCB6 (ATP binding cassette subfamily B member 6 (Langereis blood group)); ABCG2 (ATP binding cassette subfamily G member 2 (Junior blood group)); ABCG5 (ATP binding cassette subfamily G member 5); ABCG8 (ATP binding cassette subfamily G member 8); ABCC10 (ATP binding cassette subfamily C member 10); ABCC1 (Multidrug resistance-associated protein 1); ABCA2 (ATP binding cassette subfamily A member 2); ABCC2 (ATP binding cassette subfamily C member 2); LOC106896389 (ATP-binding cassette sub-family G member 2-like); ABCG4 (ATP binding cassette subfamily G member 4); ENSCPUP00000029478 (annotation not available)
ATP-binding cassette (ABC) transporter complex, and Heme transmembrane transport: ABCB6 (ATP binding cassette subfamily B member 6 (Langereis blood group)); ABCG5 (ATP binding cassette subfamily G member 5); ABCG8 (ATP binding cassette subfamily G member 8); ABCC10 (ATP binding cassette subfamily C member 10); ENSCPUP00000029478 (annotation not available)
Mixed, incl. Bicarbonate transport, and Positive regulation of cell killing: SLC4A4 (Solute carrier family 4 member 4); SLC26A7 (Solute carrier family 26 member 7); LOC106902361 (Vitelline membrane outer layer protein 1-like); LOC106902362 (Vitelline membrane outer layer protein 1-like); UBN2 (Ubinuclein 2); ENSCPUP00000001766 (annotation not available); ENSCPUP00000001780 (annotation not available); KANK3 (KN motif and ankyrin repeat domains 3); ENSCPUP00000002463 (annotation not available); SLC4A3 (Solute carrier family 4 member 3); ENSCPUP00000004599 (annotation not available); ENSCPUP00000005687 (annotation not available); MATN3 (Matrilin 3); ENSCPUP00000009090 (annotation not available); ENSCPUP00000009240 (annotation not available); SOWAHC (Sosondowah ankyrin repeat domain family member C); SLC2A4RG (SLC2A4 regulator); ASB10 (Ankyrin repeat and SOCS box containing 10); SLC4A2 (Solute carrier family 4 member 2); SYBU (Syntabulin); ENSCPUP00000010129 (annotation not available); ENSCPUP00000010965 (annotation not available); SLC26A2 (Solute carrier family 26 member 2); ANKRD39 (Ankyrin repeat domain 39); SLC34A1 (Solute carrier family 34 member 1); NEU3 (Neuraminidase 3); ENSCPUP00000012518 (annotation not available); ENSCPUP00000012573 (annotation not available); CTTNBP2 (Cortactin binding protein 2); ANKRD34C (Ankyrin repeat domain 34C); SLC26A1 (Solute carrier family 26 member 1); SLC4A7 (Solute carrier family 4 member 7); SLC26A11 (Solute carrier family 26 member 11); FAM169A (Soluble lamin-associated protein of 75 kDa-like); ENSCPUP00000016732 (annotation not available); ENSCPUP00000017785 (annotation not available); LOC106886666 (Uncharacterized LOC106886666); MFF (Mitochondrial fission factor); ENSCPUP00000018557 (annotation not available); ANKRD34B (Ankyrin repeat domain 34B); SLC26A3 (Solute carrier family 26 member 3); SLC26A4 (Solute carrier family 26 member 4); ENSCPUP00000020456 (annotation not available); SLC26A9 (Solute carrier family 26 member 9); ASB18 (Ankyrin repeat and SOCS box containing 18); ENSCPUP00000023382 (annotation not available); ZNF704 (Zinc finger protein 704); ENSCPUP00000024088 (annotation not available); ENSCPUP00000024091 (annotation not available); SLC26A6 (Solute carrier family 26 member 6); SLC26A8 (Solute carrier family 26 member 8); SLC4A8 (Solute carrier family 4 member 8); ENSCPUP00000027467 (annotation not available); NEU2 (Neuraminidase 2); ENSCPUP00000029272 (annotation not available); ENSCPUP00000029464 (annotation not available); ENSCPUP00000029549 (annotation not available)
